Pathway: Starch and sucrose metabolism - Aristaeella hokkaidonensis
KEGG pathway ahc00500
Organism: Aristaeella hokkaidonensis (Prokaryotes > Bacteria > Clostridia > Aristaeella)
Derived from the reference map by orthology, which does not show that the pathway is active here.
Only part of this genome's gene assignments is listed here.
Class: Metabolism > Carbohydrate metabolism

## Glycogen biosynthesis, glucose-1P => glycogen/starch (module M00854, complete in this genome)
Step 1: D-Glucose 1-phosphate => UDP-glucose. Reaction R00289.
Step 2: UDP-glucose => Amylose. Reaction R00292.
Step 3: From the substrate of step 1: D-Glucose 1-phosphate => ADP-glucose. ATP + D-Glucose 1-phosphate <=> Diphosphate + ADP-glucose (R00948, EC 2.7.7.27). Catalysed by glucose-1-phosphate adenylyltransferase: JYE49_04545, glgD (JYE49_04550).
Step 4: ADP-glucose => Amylose. ADP-glucose + Amylose <=> ADP + Amylose (R02421, EC 2.4.1.21). Catalysed by starch synthase: JYE49_02515, glgA (JYE49_04555).
Step 5: Amylose <=> Starch (R02110, EC 2.4.1.18). Catalysed by 1,4-alpha-glucan branching enzyme: glgB (JYE49_01915), JYE49_03750.

## Glycogen degradation, glycogen => glucose-6P (module M00855, complete in this genome)
Step 1: Starch => D-Glucose 1-phosphate. Starch + Orthophosphate <=> Amylose + D-Glucose 1-phosphate (R02111, EC 2.4.1.1). Catalysed by glycogen phosphorylase: JYE49_03535, JYE49_03805; 4-alpha-glucanotransferase: malQ (JYE49_03540); pullulanase: pulA (JYE49_11810).
Step 2: D-Glucose 1-phosphate <=> D-Glucose 6-phosphate (R08639, EC 5.4.2.2). Catalysed by phosphoglucomutase: JYE49_03405, JYE49_05010.

## Further reactions
  D-Glucose => D-Glucose 6-phosphate. ATP + D-Glucose <=> ADP + D-Glucose 6-phosphate (R00299, EC 2.7.1.2). Catalysed by glucokinase: JYE49_04835, JYE49_11460.
  D-Glucose 6-phosphate <=> D-Fructose 6-phosphate (R00771, EC 5.3.1.9). Catalysed by glucose-6-phosphate isomerase: JYE49_05225.
  Cellobiose => D-Glucose. Cellobiose + H2O <=> 2 D-Glucose (R00306, EC 3.2.1.21). Catalysed by beta-glucosidase: JYE49_02745, JYE49_04780, JYE49_08085, JYE49_12070; beta-glucosidase: JYE49_12030.
  Cellobiose => D-Glucose 1-phosphate + D-Glucose. Cellobiose + Orthophosphate <=> D-Glucose 1-phosphate + D-Glucose (R00952, EC 2.4.1.20). Catalysed by cellobiose phosphorylase: JYE49_08235.
  Cellulose => Cellodextrin. Cellulose + H2O <=> Cellulose + Cellodextrin (R11307, EC 3.2.1.4). Catalysed by endoglucanase: JYE49_06290, JYE49_14435, JYE49_14925.
  Cellodextrin => Cellobiose + D-Glucose. Cellodextrin + (n-2) H2O <=> (n-2) D-Glucose + Cellobiose (R02887, EC 3.2.1.21). Catalysed by beta-glucosidase: JYE49_02745, JYE49_04780, JYE49_08085, JYE49_12070; beta-glucosidase: JYE49_12030.
  Cellodextrin <=> Cellobiose (R11308, EC 3.2.1.4). Catalysed by endoglucanase: JYE49_06290, JYE49_14435, JYE49_14925.
  Starch <=> Dextrin + Maltose (R02112, EC 3.2.1.1). Catalysed by alpha-amylase: JYE49_14235.
  Maltose => D-Glucose. Maltose + H2O <=> 2 D-Glucose (R00028, EC 3.2.1.20). Catalysed by alpha-glucosidase: JYE49_07130, JYE49_09385.
  Maltose => D-Glucose + Amylose. Amylose + n D-Glucose <=> n Maltose (R05196, EC 2.4.1.25). Catalysed by 4-alpha-glucanotransferase: malQ.
  Dextrin => D-Glucose. Dextrin + H2O <=> D-Glucose + Dextrin (R01791, EC 3.2.1.10). Catalysed by oligo-1,6-glucosidase: JYE49_12035.
  Maltodextrin => Maltose. Maltodextrin + H2O <=> Maltose (R11262, EC 3.2.1.1). Catalysed by alpha-amylase: JYE49_14235.
  Sucrose => D-Glucose + D-Fructose. Sucrose + H2O <=> D-Fructose + D-Glucose (R00801, EC 3.2.1.10, 3.2.1.20, 3.2.1.26). Catalysed by oligo-1,6-glucosidase: JYE49_12035; alpha-glucosidase: JYE49_07130, JYE49_09385; beta-fructofuranosidase: JYE49_00480, JYE49_00485.
  D-Fructose => D-Fructose 6-phosphate. ATP + D-Fructose <=> ADP + D-Fructose 6-phosphate (R00760, EC 2.7.1.4). Catalysed by fructokinase: JYE49_00490, JYE49_07645.
  Sucrose 6-phosphate => D-Fructose + D-Glucose 6-phosphate. Sucrose 6-phosphate + H2O <=> D-Fructose + D-Glucose 6-phosphate (R03921, EC 3.2.1.26). Catalysed by beta-fructofuranosidase: JYE49_00480, JYE49_00485.
  Sucrose => D-Fructose + Amylose. Sucrose + Amylose <=> D-Fructose + Amylose (R01823, EC 2.4.1.4). Catalysed by amylosucrase: JYE49_00640.
  Isomaltose => D-Glucose. Isomaltose + H2O <=> alpha-D-Glucose + D-Glucose (R01718, EC 3.2.1.10). Catalysed by oligo-1,6-glucosidase: JYE49_12035.
  beta-D-Glucoside => D-Glucose. beta-D-Glucoside + H2O <=> D-Glucose + ROH (R03527, EC 3.2.1.21). Catalysed by beta-glucosidase: JYE49_02745, JYE49_04780, JYE49_08085, JYE49_12070; beta-glucosidase: JYE49_12030.

## Modules complete in this genome
  Glycogen degradation, glycogen => glucose-6P (M00855)
  Glycogen biosynthesis, glucose-1P => glycogen/starch (M00854)
